Chlamydia suis 5.2.1.2-2
========================

Carbohydrate-active enzymes of this genome, by CAZy family (locus or protein name [GenBank protein]).
Taxonomy ID: 83559
Lineage: cellular organisms; Bacteria; Pseudomonadati; PVC group; Chlamydiota; Chlamydiia; Chlamydiales; Chlamydiaceae; Chlamydia/Chlamydophila group; Chlamydia
Glycoside Hydrolases (GH) in 4 proteins; GlycosylTransferases (GT) in 9 proteins; Carbohydrate Esterases (CE) in 1 proteins; Carbohydrate-Binding Modules (CBM) in 4 proteins

GH77
  INQ85_03100 [QYC74998.1]
GH171
  INQ85_01055 [QYC75495.1]
GT5
  INQ85_02215 (GlgA) [QYC75695.1]
GT19
  INQ85_04855 (LpxB) [QYC75305.1]
GT28
  INQ85_02035 (MurG) [QYC75661.1]
GT30
  INQ85_03755 (WaaA) [QYC75107.1]
GT35
  INQ85_03970 [QYC75143.1]
GT44
  INQ85_03525 [QYC75073.1]
  INQ85_03520 [QYC75072.1]
GT119
  INQ85_02030 (FtsW) [QYC75660.1]
  INQ85_01755 [QYC75617.1]
CE11
  INQ85_00680 [QYC75429.1]
CBM48+GH13
  INQ85_02870 [QYC74958.1]
  INQ85_02600 (GlgB) [QYC74910.1]
CBM50
  INQ85_01030 [QYC75491.1]
CBM50+CBM50
  INQ85_02025 [QYC75659.1]